Ascorbate and aldarate metabolism in Mycobacterium marseillense
Subsystem of 701042.4 (emmamglass/ProbioticsAndWomensHealth), a genome-scale metabolic model of Mycobacterium marseillense. It holds 5 reactions and 22 genes.
The model file names no subsystems; reactions are grouped by the subsystem or pathway that their identifiers have in BiGG, VMH, KEGG or MetaCyc, so a group may be only a fragment of its pathway.
The model names genes by KEGG entries, such as mit:OCO_33880. These are probably homologs, not this organism's own genes.

- Glucurone + 2 H2O + NAD <=> D-Glucarate + NADH + 3 H+ in the cytosol. D-Glucuronolactone:NAD+ oxidoreductase (EC 1.2.1.3), encoded by mit:OCO_33880 or sld:T261_0279 or mmal:CKJ54_07260 or mmal:CKJ54_08205 or bph:Bphy_4700 or mft:XA26_02710 or mmal:CKJ54_04045 or mmal:CKJ54_19715 or mmal:CKJ54_09500 or mia:OCU_13130 or mmal:CKJ54_06070 or bxe:Bxe_A0172 or mmal:CKJ54_23705 or mmal:CKJ54_24015 or mmal:CKJ54_23180 or mmal:CKJ54_02960 or mmal:CKJ54_05745 or mmal:CKJ54_08065.
- D-Mucic acid => 5-Dehydro-4-deoxy-D-glucarate + H2O in the cytosol. D-galactarate hydro-lyase (EC 4.2.1.42), encoded by pmad:BAY61_06940.
- L-Ascorbate 6-phosphate + H2O <=> 3-keto-L-gulonate-6-phosphate in the cytosol. L-ascorbate 6-phosphate lactonase (EC 3.1.1.-), encoded by plut:EI981_01725.
- L-Gulonolactone + H2O <=> Gulonate + H+ in the cytosol. L-Gulono-1,4-lactone lactonohydrolase (EC 3.1.1.17, 3.1.1.25), encoded by axe:P40_15360.
- L-Galactose + NAD <=> L-Galactono-1,4-lactone + NADH + H+ in the cytosol. L-Galactose:Nad+ 1-Oxidoreductase (EC 1.1.1.122, 1.1.1.316), encoded by mchi:AN480_06205.

Genes: mit:OCO_33880, sld:T261_0279, mmal:CKJ54_07260, mmal:CKJ54_08205, bph:Bphy_4700, mft:XA26_02710, mmal:CKJ54_04045, mmal:CKJ54_19715, mmal:CKJ54_09500, mia:OCU_13130, mmal:CKJ54_06070, bxe:Bxe_A0172, mmal:CKJ54_23705, mmal:CKJ54_24015, mmal:CKJ54_23180, mmal:CKJ54_02960, mmal:CKJ54_05745, mmal:CKJ54_08065, pmad:BAY61_06940, plut:EI981_01725, axe:P40_15360, mchi:AN480_06205